Riboflavin biosynthesis in Micromonospora jinlongensis

Class: Cofactor biosynthesis. Proteins placed by automatic annotation (unreviewed entries).

Sub-pathway: 2-hydroxy-3-oxobutyl phosphate from D-ribulose 5-phosphate
Step 1 of 1: 3,4-dihydroxy-2-butanone-4-phosphate synthase (EC 4.1.99.12); GTP cyclohydrolase II (EC 3.5.4.25). Genes: ribBA (HNR22_006117, A0A7Z0BHV0)
  D-ribulose 5-phosphate = (2S)-2-hydroxy-3-oxobutyl phosphate + formate + H(+) [RHEA:18457]
  GTP + 4 H2O = 2,5-diamino-6-hydroxy-4-(5-phosphoribosylamino)-pyrimidine + formate + 2 phosphate + 3 H(+) [RHEA:23704]

Sub-pathway: 5-amino-6-(D-ribitylamino)uracil from GTP
Step 1 of 4: GTP cyclohydrolase II (EC 3.5.4.25). Genes: ribA (HNR22_001174, A0A7Y9WXM1)
  GTP + 4 H2O = 2,5-diamino-6-hydroxy-4-(5-phosphoribosylamino)-pyrimidine + formate + 2 phosphate + 3 H(+) [RHEA:23704]
Step 2 of 4: diaminohydroxyphosphoribosylaminopyrimidine deaminase (EC 3.5.4.26); 5-amino-6-(5-phosphoribosylamino)uracil reductase (EC 1.1.1.193). Genes: HNR22_006114 (A0A7Y9X8G6)
  2,5-diamino-6-hydroxy-4-(5-phosphoribosylamino)-pyrimidine + H2O + H(+) = 5-amino-6-(5-phospho-D-ribosylamino)uracil + NH4(+) [RHEA:21868]
  5-amino-6-(5-phospho-D-ribitylamino)uracil + NADP(+) = 5-amino-6-(5-phospho-D-ribosylamino)uracil + NADPH + H(+) [RHEA:17845]

Sub-pathway: riboflavin from 2-hydroxy-3-oxobutyl phosphate and 5-amino-6-(D-ribitylamino)uracil
Step 1 of 2: 6,7-dimethyl-8-ribityllumazine synthase (EC 2.5.1.78). Genes: ribH (HNR22_006118, A0A7Z0BGS6)
  (2S)-2-hydroxy-3-oxobutyl phosphate + 5-amino-6-(D-ribitylamino)uracil = 6,7-dimethyl-8-(1-D-ribityl)lumazine + phosphate + 2 H2O + H(+) [RHEA:26152]
